Protein biosynthesis > organelle machinery > mitochondrial ribosome > large ribosomal subunit proteome > component mtRPL20
Salvia bowleyana, MapMan bin assignment (PLAZA 5.0)

Identifier: 17.7.1.1.19
Parent bin: Protein biosynthesis > organelle machinery > mitochondrial ribosome > large ribosomal subunit proteome

Genes assigned to this bin (1):
- SalBow7G3040
